L-phenylalanine degradation in Hippocampus comes

Class: Amino-acid degradation. Proteins placed by automatic annotation (unreviewed entries).

Sub-pathway: acetoacetate and fumarate from L-phenylalanine
Step 1 of 6: phenylalanine 4-monooxygenase (EC 1.14.16.1). Genes: ENSHCOG00000018488.1 (A0A3Q3DL83)
  (6R)-L-erythro-5,6,7,8-tetrahydrobiopterin + L-phenylalanine + O2 = (4aS,6R)-4a-hydroxy-L-erythro-5,6,7,8-tetrahydrobiopterin + L-tyrosine [RHEA:20273]
Step 2 of 6: tyrosine transaminase (EC 2.6.1.5); aromatic-amino-acid transaminase (EC 2.6.1.57). Genes: ENSHCOG00000006957.1 (A0A3Q2Z3U5)
  L-tyrosine + 2-oxoglutarate = 3-(4-hydroxyphenyl)pyruvate + L-glutamate [RHEA:15093]
Step 4 of 6: homogentisate 1,2-dioxygenase (EC 1.13.11.5). Genes: ENSHCOG00000012515.1 (A0A3Q3DYB6)
  homogentisate + O2 = 4-maleylacetoacetate + H(+) [RHEA:15449]
Step 5 of 6: maleylacetoacetate isomerase (EC 5.2.1.2); glutathione transferase (EC 2.5.1.18). Genes: ENSHCOG00000003127.1 (A0A3Q2XCJ2)
  4-maleylacetoacetate = 4-fumarylacetoacetate [RHEA:14817]
  RX + glutathione = an S-substituted glutathione + a halide anion + H(+) [RHEA:16437]
Step 6 of 6: fumarylacetoacetase (EC 3.7.1.2). Genes: ENSHCOG00000019275.1 (A0A3Q2YCM4)
  4-fumarylacetoacetate + H2O = acetoacetate + fumarate + H(+) [RHEA:10244]
